# Rnf115
Organism: Mus musculus (translated from human by orthology)
Evidence: text mining, prediction, high-throughput screens or automatic expansion of pathway diagrams; not curated as such by hand
Identifier: Q9D0C1
Protein name: E3 ubiquitin-protein ligase RNF115

Text-mined or predicted regulation:
1. Esr1 (Estrogen receptor) induces transcription of Rnf115 [ExTRI, PAZAR, DoRothEA confidence D; PMID 22850893]
2. Transcription factors without a cited paper, each regulates transcription of Rnf115: Ctcf, E2f1, Foxa1, Foxp1, Gata3, Spi1, Stat1, Tfap2c [PAZAR, DoRothEA confidence D]; Mitf [ARACNe-GTEx, HOCOMOCO, PAZAR, DoRothEA confidence B]